Phytohormone action > strigolactone > perception and signal transduction
Vaccinium macrocarpon, MapMan bin assignment (PLAZA 5.0)

Identifier: 11.9.2
Parent bin: Phytohormone action > strigolactone
Child terms with annotated genes: Phytohormone action > strigolactone > perception and signal transduction > signal transducer (MAX2) (1); Phytohormone action > strigolactone > perception and signal transduction > signal modulator (SMXL) (3); Phytohormone action > strigolactone > perception and signal transduction > signal transducer (KUF1) (2); Phytohormone action > strigolactone > perception and signal transduction > signal transducer (DLK2) (1)

Phytohormone action > strigolactone > perception and signal transduction > signal transducer (MAX2) (1):
- vmacro12379

Phytohormone action > strigolactone > perception and signal transduction > signal modulator (SMXL) (3):
vmacro06965, vmacro07267, vmacro14596

Phytohormone action > strigolactone > perception and signal transduction > signal transducer (KUF1) (2):
- vmacro05084
- vmacro13588

Phytohormone action > strigolactone > perception and signal transduction > signal transducer (DLK2) (1):
vmacro06200
